Organism: Lolium perenne
Source: MapMan bin assignment (PLAZA 5.0)

Genes assigned to this bin (2):
- V3.Lp_chr3_0G14906
- V3.Lp_chr2_0G122

MapMan bin: Cellular respiration > oxidative phosphorylation > ATP synthase complex > peripheral MF1 subcomplex > subunit beta
Identifier: 2.4.6.2.2
Parent bin: Cellular respiration > oxidative phosphorylation > ATP synthase complex > peripheral MF1 subcomplex
